Fructan biosynthesis

Organism: Pisum sativum
Source: Plant Reactome R-PSA-1119360; GO: fructan biosynthetic process (GO:0010146)

Inferred computationally, by protein orthology, from the curated rice pathway; names of forms and residue numbers follow that pathway's proteins.

Part of: Carbohydrate metabolism

Steps:

Step 1: sucrose+sucrose->1-kestotriose+beta-D-glucose
Reaction: 2 Suc => 1-kestotriose + beta-D-glucose
Compartment: cytosol
Catalysed by: Homologues of glycosyl hydrolases (LOC_OS02G01590.1), sucrose 1F-fructosyltransferase activity (EC 2.4.1.99)
Where:
  Suc = sucrose
  1-kestotriose = 1-kestose
  beta-D-glucose = D-glucopyranose
  Homologues of glycosyl hydrolases (LOC_OS02G01590.1) = any of Psat4g070520, Psat5g227440, Psat2g178640

Genes (3): Psat2g178640, Psat4g070520, Psat5g227440